Transferases: transferring sulfur-containing groups (EC 2.8) in the metabolic network rhea_STRR6 of Streptococcus pneumoniae (strain ATCC BAA-255 / R6)

- tRNA uracil 4-sulfurtransferase: 2 oxidized [2Fe-2S]-[ferredoxin] + [ThiI sulfur-carrier protein]-L-cysteine + a 4-thiouridine in tRNA + diphosphate + AMP <=> 2 reduced [2Fe-2S]-[ferredoxin] + [ThiI sulfur-carrier protein]-S-sulfanyl-L-cysteine + a uridine in tRNA + ATP [generic compartment 1]. Genes: spr0784. EC 2.8.1.4
- tRNA-uridine 2-sulfurtransferase: L-cysteinyl-[protein] + 2-thiouridine(34) in tRNA + diphosphate + AMP + A <=> S-sulfanyl-L-cysteinyl-[protein] + uridine(34) in tRNA + AH2 + ATP [generic compartment 1]. Genes: mnmA. EC 2.8.1.13
